Organism: Setaria italica
Source: MapMan bin assignment (PLAZA 5.0)

Genes assigned to this bin (1):
- Seita.6G085300

MapMan bin: Cytoskeleton organisation > microtubular network > Kinesin microtubule-based motor protein activities > motor protein (Kinesin-1)
Identifier: 20.1.3.1
Parent bin: Cytoskeleton organisation > microtubular network > Kinesin microtubule-based motor protein activities
